Chromatin organisation > nucleosome remodeling > ISWI chromatin remodeling complexes > shared ATPase component (CHR11/CHR17)
Schrenkiella parvula, MapMan bin assignment (PLAZA 5.0)

Identifier: 12.4.2.1
Parent bin: Chromatin organisation > nucleosome remodeling > ISWI chromatin remodeling complexes

Genes assigned to this bin (2):
- Sp3g05320
- Sp6g25710
